Chorismate biosynthesis in Exophiala xenobiotica

Class: Metabolic intermediate biosynthesis. Proteins placed by automatic annotation (unreviewed entries).

Sub-pathway: chorismate from D-erythrose 4-phosphate and phosphoenolpyruvate
Step 1 of 7: 3-deoxy-7-phosphoheptulonate synthase (EC 2.5.1.54). Genes: PV05_09679 (A0A0D2CM29)
  D-erythrose 4-phosphate + phosphoenolpyruvate + H2O = 7-phospho-2-dehydro-3-deoxy-D-arabino-heptonate + phosphate [RHEA:14717]
Step 6 of 7: 3-phosphoshikimate 1-carboxyvinyltransferase (EC 2.5.1.19); 3-dehydroquinate synthase (EC 4.2.3.4); 3-dehydroquinate dehydratase (EC 4.2.1.10); shikimate dehydrogenase (NADP(+)) (EC 1.1.1.25); shikimate kinase (EC 2.7.1.71). Genes: PV05_09029 (A0A0D2EFS3)
  3-phosphoshikimate + phosphoenolpyruvate = 5-O-(1-carboxyvinyl)-3-phosphoshikimate + phosphate [RHEA:21256]
  7-phospho-2-dehydro-3-deoxy-D-arabino-heptonate = 3-dehydroquinate + phosphate [RHEA:21968]
  3-dehydroquinate = 3-dehydroshikimate + H2O [RHEA:21096]
  shikimate + NADP(+) = 3-dehydroshikimate + NADPH + H(+) [RHEA:17737]
  shikimate + ATP = 3-phosphoshikimate + ADP + H(+) [RHEA:13121]
Step 7 of 7: chorismate synthase (EC 4.2.3.5). Genes: PV05_08242 (A0A0D2CRK4)
  5-O-(1-carboxyvinyl)-3-phosphoshikimate = chorismate + phosphate [RHEA:21020]
